Pentose phosphate pathway in Anaerocolumna chitinilytica

Class: Carbohydrate degradation. Proteins placed by automatic annotation (unreviewed entries).

Sub-pathway: D-glyceraldehyde 3-phosphate and beta-D-fructose 6-phosphate from D-ribose 5-phosphate and D-xylulose 5-phosphate (non-oxidative stage)
Step 2 of 3: transaldolase (EC 2.2.1.2). Genes: tal (bsdcttw_00100, A0A7I8DES3)
  D-sedoheptulose 7-phosphate + D-glyceraldehyde 3-phosphate = D-erythrose 4-phosphate + beta-D-fructose 6-phosphate [RHEA:17053]
